AGORA2 Staphylococcus nepalensis ERR2221195: Nucleotide salvage pathway
Organism: Staphylococcus nepalensis ERR2221195
4 reactions and 4 genes.

- Adenine + 5-Phospho-alpha-D-ribose 1-diphosphate -> AMP + Diphosphate in the cytosol. Adenine Phosphoribosyltransferase (EC 2.4.2.7, 2.4.2.8), encoded by ERR2221195.contigs.RAST.CDS.1175.
- Guanine + 5-Phospho-alpha-D-ribose 1-diphosphate -> GMP + Diphosphate in the cytosol. Guanine Phosphoribosyltransferase (EC 2.4.2.22, 2.4.2.7, 2.4.2.8), encoded by ERR2221195.contigs.RAST.CDS.183.
- Hypoxanthine + 5-Phospho-alpha-D-ribose 1-diphosphate -> IMP + Diphosphate in the cytosol. Hypoxanthine Phosphoribosyltransferase (Hypoxanthine) (EC 2.4.2.8), encoded by ERR2221195.contigs.RAST.CDS.183.
- 5-Phospho-alpha-D-ribose 1-diphosphate + uracil -> Diphosphate + UMP in the cytosol. uracil phosphoribosyltransferase (EC 2.4.2.9), encoded by ERR2221195.contigs.RAST.CDS.306 and (ERR2221195.contigs.RAST.CDS.424 or ERR2221195.contigs.RAST.CDS.306).